A KEGG organism pathway
Organism: Candidatus Profftella armatura DC (Prokaryotes > Bacteria > Betaproteobacteria > Profftella)
Derived from the reference map by orthology, which does not show that the pathway is active here.
Only part of this genome's gene assignments is listed here.

Reactions:
* Selenate => Adenylyl selenate. ATP + Selenate <=> Diphosphate + Adenylyl selenate (R04929, EC 2.7.7.4). Catalysed by sulfate adenylyltransferase subunit 1: cysN (SSDC_01695); sulfate adenylyltransferase subunit 2: cysD (SSDC_01690).
* L-Selenomethionine => Selenomethionyl-tRNA(Met). ATP + L-Selenomethionine + tRNA(Met) <=> AMP + Diphosphate + Selenomethionyl-tRNA(Met) (R04773, EC 6.1.1.10). Catalysed by methionyl-tRNA synthetase: metG (SSDC_00760).
* Selenite => Hydrogen selenide. Hydrogen selenide + 3 NADP+ + 3 H2O <=> Selenite + 3 NADPH + 5 H+ (R03596, EC 1.8.1.9). Catalysed by thioredoxin reductase (NADPH): trxB (SSDC_00490), SSDC_01740.
* Methylselenic acid => Methaneselenol. 2 NADPH + 2 H+ + Methylselenic acid <=> 2 NADP+ + 2 H2O + Methaneselenol (R09372, EC 1.8.1.9). Catalysed by thioredoxin reductase (NADPH): trxB, SSDC_01740.

Name of this pathway: Selenocompound metabolism - Candidatus Profftella armatura DC
KEGG pathway ssdc00450
Class: Metabolism > Metabolism of other amino acids
